FAD biosynthesis in Luteimonas yindakuii

Class: Cofactor biosynthesis. Proteins placed by automatic annotation (unreviewed entries).

Sub-pathway: FAD from FMN
Step 1 of 1: FAD synthase (EC 2.7.7.2); riboflavin kinase (EC 2.7.1.26). Genes: E4582_01560 (A0A4Z1R243)
  FMN + ATP + H(+) = FAD + diphosphate [RHEA:17237]
  riboflavin + ATP = FMN + ADP + H(+) [RHEA:14357]
